# RNA biosynthesis > transcriptional regulation > Homeobox  transcription factor superfamily > transcription factor (HD-ZIP III)

Organism: Setaria viridis
Source: MapMan bin assignment (PLAZA 5.0)

Genes assigned to this bin (5):
LOC117849772, LOC117857377, LOC117838826, LOC117839240, LOC117838957

Identifier: 15.5.3.2
Parent bin: RNA biosynthesis > transcriptional regulation > Homeobox  transcription factor superfamily
